A KEGG organism pathway
Organism: Corynebacterium testudinoris (Prokaryotes > Bacteria > Actinomycetota > Corynebacterium)
Genes are placed on KEGG's reference pathway by orthology. The organism may not use every step.

Reaction sequence 1:
1) Pyruvate + Thiamin diphosphate => 2-(alpha-Hydroxyethyl)thiamine diphosphate. Pyruvate + Thiamin diphosphate <=> 2-(alpha-Hydroxyethyl)thiamine diphosphate + CO2 (R00014, EC 1.2.4.1). Catalysed by pyruvate dehydrogenase E1 component: aceE (CTEST_09360).
2) 2-(alpha-Hydroxyethyl)thiamine diphosphate + Enzyme N6-(lipoyl)lysine <=> [Dihydrolipoyllysine-residue acetyltransferase] S-acetyldihydrolipoyllysine + Thiamin diphosphate (R03270, EC 1.2.4.1). Catalysed by pyruvate dehydrogenase E1 component: aceE.
3) [Dihydrolipoyllysine-residue acetyltransferase] S-acetyldihydrolipoyllysine => Acetyl-CoA + Enzyme N6-(dihydrolipoyl)lysine. Acetyl-CoA + Enzyme N6-(dihydrolipoyl)lysine <=> CoA + [Dihydrolipoyllysine-residue acetyltransferase] S-acetyldihydrolipoyllysine (R02569, EC 2.3.1.12). Catalysed by pyruvate dehydrogenase E2 component (dihydrolipoyllysine-residue acetyltransferase): aceF (CTEST_09140).
- Alternative to steps 1-3: Pyruvate => Acetyl-CoA. Pyruvate + CoA + NAD+ <=> Acetyl-CoA + CO2 + NADH + H+ (R00209, EC 1.2.1.104). Catalysed by pyruvate dehydrogenase E1 component: aceE; dihydrolipoyl dehydrogenase: lpd (CTEST_01445); pyruvate dehydrogenase E2 component (dihydrolipoyllysine-residue acetyltransferase): aceF.
4) Enzyme N6-(dihydrolipoyl)lysine <=> Enzyme N6-(lipoyl)lysine. Enzyme N6-(dihydrolipoyl)lysine + NAD+ <=> Enzyme N6-(lipoyl)lysine + NADH + H+ (R07618, EC 1.8.1.4). Catalysed by dihydrolipoyl dehydrogenase: lpd.

Reaction sequence 2:
1) Octanoyl-[acp] => [Lipoyl-carrier protein E2]-N6-octanoyl-L-lysine. Octanoyl-[acp] + Lipoyl-carrier protein E2 <=> [Lipoyl-carrier protein E2]-N6-octanoyl-L-lysine + Acyl-carrier protein (R12427, EC 2.3.1.181). Catalysed by lipoyl(octanoyl) transferase: lipB (CTEST_09160).
2) [Lipoyl-carrier protein E2]-N6-octanoyl-L-lysine => Enzyme N6-(dihydrolipoyl)lysine. [Lipoyl-carrier protein E2]-N6-octanoyl-L-lysine + [Fe-S] cluster scaffold protein carrying a [4Fe-4S]2+ cluster + 2 S-Adenosyl-L-methionine + 2 Reduced [2Fe-2S] ferredoxin + 8 H+ <=> Enzyme N6-(dihydrolipoyl)lysine + [Fe-S] cluster scaffold protein + 2 Hydrogen sulfide + 4 Fe2+ + 2 L-Methionine + 2 5'-Deoxyadenosine + 2 Oxidized [2Fe-2S] ferredoxin (R12423, EC 2.8.1.8). Catalysed by lipoyl synthase: lipA (CTEST_09165).
3) From the substrate of step 1: Octanoyl-[acp] => [Glycine cleavage system H]-N6-octanoyl-L-lysine. Octanoyl-[acp] + Glycine cleavage system H <=> [Glycine cleavage system H]-N6-octanoyl-L-lysine + Acyl-carrier protein (R12428, EC 2.3.1.181). Catalysed by lipoyl(octanoyl) transferase: lipB.
4) [Glycine cleavage system H]-N6-octanoyl-L-lysine => Dihydrolipoylprotein. [Glycine cleavage system H]-N6-octanoyl-L-lysine + [Fe-S] cluster scaffold protein carrying a [4Fe-4S]2+ cluster + 2 S-Adenosyl-L-methionine + 2 Reduced [2Fe-2S] ferredoxin + 8 H+ <=> Dihydrolipoylprotein + [Fe-S] cluster scaffold protein + 2 Hydrogen sulfide + 4 Fe2+ + 2 L-Methionine + 2 5'-Deoxyadenosine + 2 Oxidized [2Fe-2S] ferredoxin (R12424, EC 2.8.1.8). Catalysed by lipoyl synthase: lipA.

Reaction sequence 3:
1) Glycine + Lipoylprotein <=> [Protein]-S8-aminomethyldihydrolipoyllysine + CO2 (R03425, EC 1.4.4.2). Catalysed by glycine cleavage system P protein (glycine dehydrogenase): gcvP (CTEST_09145).
2) [Protein]-S8-aminomethyldihydrolipoyllysine + Tetrahydrofolate <=> Dihydrolipoylprotein + 5,10-Methylenetetrahydrofolate + Ammonia (R04125, EC 2.1.2.10). Catalysed by glycine cleavage system T protein (aminomethyltransferase): gcvT (CTEST_09150).
3) Dihydrolipoylprotein <=> Lipoylprotein. Dihydrolipoylprotein + NAD+ <=> Lipoylprotein + NADH + H+ (R03815, EC 1.8.1.4). Catalysed by dihydrolipoyl dehydrogenase: lpd.
4) From the substrate of step 2: Glycine + Tetrahydrofolate => Ammonia + 5,10-Methylenetetrahydrofolate. Glycine + Tetrahydrofolate + NAD+ <=> 5,10-Methylenetetrahydrofolate + Ammonia + CO2 + NADH + H+ (R01221, EC 1.4.1.27). Catalysed by glycine cleavage system P protein (glycine dehydrogenase): gcvP; dihydrolipoyl dehydrogenase: lpd; glycine cleavage system T protein (aminomethyltransferase): gcvT; glycine cleavage system H protein: gcvH (CTEST_09155).

Further reactions:
- 2-Oxoglutarate + Thiamin diphosphate => 3-Carboxy-1-hydroxypropyl-ThPP. 2-Oxoglutarate + Thiamin diphosphate <=> 3-Carboxy-1-hydroxypropyl-ThPP + CO2 (R00621, EC 1.2.4.2). Catalysed by multifunctional 2-oxoglutarate metabolism enzyme: odhA (CTEST_04960).
- 3-Carboxy-1-hydroxypropyl-ThPP + Enzyme N6-(lipoyl)lysine <=> [Dihydrolipoyllysine-residue succinyltransferase] S-succinyldihydrolipoyllysine + Thiamin diphosphate (R03316, EC 1.2.4.2). Catalysed by multifunctional 2-oxoglutarate metabolism enzyme: odhA.
- [Dihydrolipoyllysine-residue succinyltransferase] S-succinyldihydrolipoyllysine => Succinyl-CoA + Enzyme N6-(dihydrolipoyl)lysine. Succinyl-CoA + Enzyme N6-(dihydrolipoyl)lysine <=> CoA + [Dihydrolipoyllysine-residue succinyltransferase] S-succinyldihydrolipoyllysine (R02570, EC 2.3.1.61). Catalysed by multifunctional 2-oxoglutarate metabolism enzyme: odhA.
- (R)-Lipoate => Lipoyl-AMP. ATP + (R)-Lipoate <=> Diphosphate + Lipoyl-AMP (R07770, EC 6.3.1.20). Catalysed by lipoate---protein ligase: lplA (CTEST_04665).
- Octanoic acid => [Lipoyl-carrier protein E2]-N6-octanoyl-L-lysine. ATP + Octanoic acid + Lipoyl-carrier protein E2 <=> [Lipoyl-carrier protein E2]-N6-octanoyl-L-lysine + AMP + Diphosphate (R12429, EC 6.3.1.20). Catalysed by lipoate---protein ligase: lplA.
- (R)-Lipoate => Lipoylprotein. ATP + (R)-Lipoate + Glycine cleavage system H <=> Lipoylprotein + AMP + Diphosphate (R12433, EC 6.3.1.20). Catalysed by lipoate---protein ligase: lplA.
- Dihydrolipoate => Dihydrolipoyl-AMP. ATP + Dihydrolipoate <=> Dihydrolipoyl-AMP + Diphosphate (R12434). Catalysed by lipoate---protein ligase: lplA.
- (R)-Lipoate => Enzyme N6-(lipoyl)lysine. ATP + (R)-Lipoate + Lipoyl-carrier protein E2 <=> Enzyme N6-(lipoyl)lysine + AMP + Diphosphate (R12449, EC 6.3.1.20). Catalysed by lipoate---protein ligase: lplA.

Compounds on the reference map, across all species:
CO2; Ammonia; Pyruvate; Acetyl-CoA; 2-Oxoglutarate; Glycine; Thiamin diphosphate; Succinyl-CoA; Tetrahydrofolate; 3-Methyl-2-oxobutanoic acid; 5,10-Methylenetetrahydrofolate; 4-Methyl-2-oxopentanoate; 2-Oxoadipate; Glutaryl-CoA; 2-Methylpropanoyl-CoA; (S)-3-Methyl-2-oxopentanoic acid; [Protein]-S8-aminomethyldihydrolipoyllysine; Octanoyl-CoA; Lipoylprotein; Dihydrolipoate; 3-Methylbutanoyl-CoA; Dihydrolipoylprotein; 2-(alpha-Hydroxyethyl)thiamine diphosphate; 3-Carboxy-1-hydroxypropyl-ThPP; Octanoyl-[acp]; [Dihydrolipoyllysine-residue succinyltransferase] S-glutaryldihydrolipoyllysine; Octanoic acid; Enzyme N6-(lipoyl)lysine; Enzyme N6-(dihydrolipoyl)lysine; 3-Methyl-1-hydroxybutyl-ThPP; [Dihydrolipoyllysine-residue (2-methylpropanoyl)transferase] S-(3-methylbutanoyl)dihydrolipoyllysine; 2-Methyl-1-hydroxypropyl-ThPP; [Dihydrolipoyllysine-residue (2-methylpropanoyl)transferase] S-(2-methylpropanoyl)dihydrolipoyllysine; 2-Methyl-1-hydroxybutyl-ThPP; [Dihydrolipoyllysine-residue (2-methylpropanoyl)transferase] S-(2-methylbutanoyl)dihydrolipoyllysine; (S)-2-Methylbutanoyl-CoA; Lipoyl-AMP; (R)-Lipoate; [Dihydrolipoyllysine-residue succinyltransferase] S-succinyldihydrolipoyllysine; [Dihydrolipoyllysine-residue acetyltransferase] S-acetyldihydrolipoyllysine; [Glycine cleavage system H]-N6-octanoyl-L-lysine; [Lipoyl-carrier protein E2]-N6-octanoyl-L-lysine; Dihydrolipoyl-AMP; 4-Carboxy-1-hydroxybutyryl-ThPP

The pathway described above: Lipoic acid metabolism - Corynebacterium testudinoris
KEGG pathway cted00785
Class: Metabolism > Metabolism of cofactors and vitamins

Modules complete in this genome:
- Glycine cleavage system (M00621)
- Pyruvate oxidation, pyruvate => acetyl-CoA (M00307)
- Lipoic acid biosynthesis, plants and bacteria, octanoyl-ACP => dihydrolipoyl-E2/H (M00881)

Related pathways:
- Citrate cycle (TCA cycle); Fatty acid biosynthesis; Glycine, serine and threonine metabolism; Valine, leucine and isoleucine degradation; Lysine degradation; Pyruvate metabolism
